A KEGG organism pathway
Organism: Streptomyces viridosporus (Prokaryotes > Bacteria > Actinomycetota > Streptomyces)
Genes are placed on KEGG's reference pathway by orthology. The organism may not use every step.

[Reactions]
- Propenoyl-CoA <=> 3-Hydroxypropionyl-CoA. 3-Hydroxypropionyl-CoA <=> Propenoyl-CoA + H2O (R03045, EC 4.2.1.17). Catalysed by enoyl-CoA hydratase: CP969_26400; 3-hydroxyacyl-CoA dehydrogenase / enoyl-CoA hydratase / 3-hydroxybutyryl-CoA epimerase: CP969_32175.
- 3-Oxopropanoate => Acetyl-CoA. 3-Oxopropanoate + CoA + NAD+ <=> Acetyl-CoA + CO2 + NADH + H+ (R00705, EC 1.2.1.18, 1.2.1.27). Catalysed by malonate-semialdehyde dehydrogenase (acetylating) / methylmalonate-semialdehyde dehydrogenase: mmsA (CP969_14810).
- 3-Oxopropanoate => Acetyl-CoA. 3-Oxopropanoate + CoA + NADP+ <=> Acetyl-CoA + CO2 + NADPH + H+ (R00706, EC 1.2.1.18). Catalysed by malonate-semialdehyde dehydrogenase (acetylating) / methylmalonate-semialdehyde dehydrogenase: mmsA.
- beta-Alanine <=> 3-Oxopropanoate. beta-Alanine + 2-Oxoglutarate <=> 3-Oxopropanoate + L-Glutamate (R00908, EC 2.6.1.19, 2.6.1.55). Catalysed by 4-aminobutyrate aminotransferase: CP969_30660; 4-aminobutyrate aminotransferase / (S)-3-amino-2-methylpropionate transaminase / 5-aminovalerate transaminase: gabT (CP969_27280); taurine---2-oxoglutarate transaminase: CP969_21080.
- beta-Alanine => Pantothenate. ATP + (R)-Pantoate + beta-Alanine <=> AMP + Diphosphate + Pantothenate (R02473, EC 6.3.2.1). Catalysed by pantoate--beta-alanine ligase: CP969_21860.
- L-Aspartate => beta-Alanine. L-Aspartate <=> beta-Alanine + CO2 (R00489, EC 4.1.1.15). Catalysed by glutamate decarboxylase: CP969_21715.
- 5,6-Dihydrouracil <=> 3-Ureidopropionate. 5,6-Dihydrouracil + H2O <=> 3-Ureidopropionate (R02269, EC 3.5.2.2). Catalysed by dihydropyrimidinase: hydA (CP969_30670).
- 3-Ureidopropionate <=> beta-Alanine. 3-Ureidopropionate + H2O <=> beta-Alanine + CO2 + Ammonia (R00905, EC 3.5.1.6). Catalysed by beta-ureidopropionase: CP969_30655; beta-ureidopropionase / N-carbamoyl-L-amino-acid hydrolase: CP969_16505.
- 3-Aminopropanal => beta-Alanine. 3-Aminopropanal + NAD+ + H2O <=> beta-Alanine + NADH + H+ (R00904, EC 1.2.1.3). Catalysed by aldehyde dehydrogenase (NAD+): CP969_24200, CP969_01290, CP969_09510, CP969_21700.
- 4-Aminobutyraldehyde => 4-Aminobutanoate. 4-Aminobutyraldehyde + NAD+ + H2O <=> 4-Aminobutanoate + NADH + H+ (R02549, EC 1.2.1.3). Catalysed by aldehyde dehydrogenase (NAD+): CP969_24200, CP969_01290, CP969_09510, CP969_21700.

The pathway described above: beta-Alanine metabolism - Streptomyces viridosporus
KEGG pathway svd00410
Class: Metabolism > Metabolism of other amino acids
